Organism: Camelina sativa

Inferred computationally, by protein orthology, from the curated rice pathway; names of forms and residue numbers follow that pathway's proteins.

Steps (the source gives no order):

Step 1: Localization of SPL13
Inputs: Homologues of SPL13 [cytosol]
Outputs: Homologues of SPL13 [nucleoplasm]
Where:
  Homologues of SPL13 = any of LOC104758654, Csa14g063510, LOC104779950, LOC104765351, LOC104700055, Csa16g007310, LOC104778245, LOC104745820

Step 2: Localization of GRF6
Inputs: Homologues of GRF6 [cytosol]
Outputs: Homologues of GRF6 [nucleoplasm]
Where:
  Homologues of GRF6 = any of Csa07g052930, LOC104729390, LOC104716348, Csa09g087120, LOC104751923

Genes (sub-pathways included) (239): Csa01g020280, Csa01g023030, Csa02g007570, Csa02g026940, Csa02g042980, Csa02g057730, Csa02g070050, Csa03g005290, Csa03g011870, Csa03g013920, Csa03g013940, Csa03g019510, Csa03g023040, Csa04g002500, Csa05g009060, Csa05g021380, Csa05g041770, Csa06g024740, Csa07g007410, Csa07g011970, Csa07g016220, Csa07g017000, Csa07g046810, Csa07g052930, Csa07g059350, Csa08g014550, Csa08g032150, Csa08g050130, Csa08g050240, Csa09g002610, Csa09g079950, Csa09g087120, Csa09g094470, Csa10g013970, Csa10g016080, Csa10g029790, Csa11g005010, Csa11g014980, Csa11g017490, Csa11g020350, Csa11g034060, Csa11g070620, Csa11g081240, Csa11g088500, Csa11g098810, Csa12g025130, Csa12g043090, Csa12g053360, Csa12g062830, Csa12g074460, Csa13g012210, Csa13g024650, Csa13g039200, Csa13g054200, Csa14g005060, Csa14g005220, Csa14g009890, Csa14g024560, Csa14g030320, Csa14g037990, Csa14g059950, Csa14g063510, Csa15g021740, Csa15g028070, Csa15g041850, Csa16g001640, Csa16g007220, Csa16g007310, Csa16g012720, Csa16g031550, Csa16g039000, Csa16g039240, Csa16g049910, Csa17g011870, Csa17g018760, Csa17g021320, Csa17g025010, Csa17g030160, Csa17g088140, Csa18g009700, Csa18g035400, Csa19g023720, Csa19g024740, Csa19g027730, Csa19g033430, Csa20g015760, Csa20g032720, Csa20g058780, Csa20g068930, LOC104699584, LOC104700055, LOC104700119, LOC104701642, LOC104701748, LOC104702055, LOC104702245, LOC104702568, LOC104703204, LOC104703925, LOC104703936, LOC104705126, LOC104705890, LOC104707130, LOC104708054, LOC104708282, LOC104710386, LOC104710491, LOC104712533, LOC104712657, LOC104713460, LOC104714659, LOC104714893, LOC104715837, LOC104716348, LOC104716458, LOC104717194, LOC104717289, LOC104717840, LOC104718525, LOC104718979, LOC104719333, LOC104719517, LOC104721852, LOC104723188, LOC104723748, LOC104724069, LOC104724209, LOC104724565, LOC104724722, LOC104727193, LOC104728751, LOC104729390, LOC104730315, LOC104730473, LOC104731014, LOC104731745, LOC104732189, LOC104732995, LOC104734831, LOC104735629, LOC104737477, LOC104738943, LOC104738977, LOC104739190, LOC104739939, LOC104739998, LOC104740632, LOC104740682, LOC104741129, LOC104742568, LOC104742705, LOC104743361, LOC104743737, LOC104744330, LOC104744583, LOC104745820, LOC104745982, LOC104746103, LOC104746554, LOC104749541, LOC104750063, LOC104750130, LOC104750267, LOC104750939, LOC104751211, LOC104751923, LOC104752298, LOC104752621, LOC104752974, LOC104754518, LOC104754557, LOC104754592, LOC104754795, LOC104755257, LOC104755559, LOC104756105, LOC104756278, LOC104756817, LOC104758485, LOC104758515, LOC104758654, LOC104760244, LOC104760988, LOC104761509, LOC104761559, LOC104761863, LOC104762358, LOC104763866, LOC104764104, LOC104764247, LOC104765351, LOC104765490, LOC104766022, LOC104769016, LOC104769858, LOC104771310, LOC104771312, LOC104771566, LOC104771794, LOC104771916, LOC104772402, LOC104775885, LOC104775989, LOC104776101, LOC104776432, LOC104776566, LOC104777060, LOC104778083, LOC104778118, LOC104778245, LOC104779806, LOC104779899, LOC104779950, LOC104780898, LOC104781417, LOC104781668, LOC104781761, LOC104782759, LOC104782811, LOC104785058, LOC104786343, LOC104786531, LOC104786880, LOC104787170, LOC104787316, LOC104788038, LOC104788076, LOC104788144, LOC104788631, LOC104789900, LOC104790224, LOC104790320, LOC104792136, LOC104792183, LOC104793174, LOC104793231, LOC109124401, LOC109124715, PAP2

These steps make up the pathway: Regulation of seed size
Plant Reactome R-CST-9035605

Parent pathway: Seed development
Sub-pathways:
- Brassinosteroid signaling
- Auxin signalling